L-tryptophan biosynthesis in Amycolatopsis camponoti

Class: Amino-acid biosynthesis. Proteins placed by automatic annotation (unreviewed entries).

Sub-pathway: L-tryptophan from chorismate
Step 1 of 5: anthranilate synthase (EC 4.1.3.27). Genes: trpE (AA23TX_01711, A0A6I8LI93)
  chorismate + L-glutamine = anthranilate + pyruvate + L-glutamate + H(+) [RHEA:21732]
Step 2 of 5: anthranilate phosphoribosyltransferase (EC 2.4.2.18). Genes: trpD (AA23TX_01613, A0A6I8LI04)
  N-(5-phospho-beta-D-ribosyl)anthranilate + diphosphate = 5-phospho-alpha-D-ribose 1-diphosphate + anthranilate [RHEA:11768]
Step 4 of 5: indole-3-glycerol-phosphate synthase (EC 4.1.1.48). Genes: trpC (AA23TX_01713, A0A6I8LI99)
  1-(2-carboxyphenylamino)-1-deoxy-D-ribulose 5-phosphate + H(+) = (1S,2R)-1-C-(indol-3-yl)glycerol 3-phosphate + CO2 + H2O [RHEA:23476]
Step 5 of 5: tryptophan synthase (EC 4.2.1.20). Genes: trpA (AA23TX_01715, A0A6I8LGS9), trpB (AA23TX_01473, A0A6I8LHN3), trpB (AA23TX_01714, A0A6I8LHX0), trpB (AA23TX_02809, A0A6I8LMX6), trpA (AA23TX_02808, A0A6I8LP68), AA23TX_05459 (A0A6I8LVI5)
  (1S,2R)-1-C-(indol-3-yl)glycerol 3-phosphate + L-serine = D-glyceraldehyde 3-phosphate + L-tryptophan + H2O [RHEA:10532]
